Organism: Rahnella woolbedingensis. Proteins placed by automatic annotation (unreviewed entries).

Sub-pathway: sulfite from sulfate
Step 1 of 3: sulfate adenylyltransferase (EC 2.7.7.4). Genes: cysN (D6C13_19015, A0A419N4R7), cysD (D6C13_19010, A0A419N4R8)
  sulfate + ATP + H(+) = adenosine 5'-phosphosulfate + diphosphate [RHEA:18133]
Step 2 of 3: adenylyl-sulfate kinase (EC 2.7.1.25). Genes: cysC (D6C13_19020, A0A419N4X9)
  adenosine 5'-phosphosulfate + ATP = 3'-phosphoadenylyl sulfate + ADP + H(+) [RHEA:24152]
Step 3 of 3: phosphoadenylyl-sulfate reductase (thioredoxin) (EC 1.8.4.8). Genes: cysH (D6C13_18995, A0A419N4V4)
  [thioredoxin]-disulfide + sulfite + adenosine 3',5'-bisphosphate + 2 H(+) = [thioredoxin]-dithiol + 3'-phosphoadenylyl sulfate [RHEA:11724]

Sub-pathway: hydrogen sulfide from sulfite (NADPH route)
Step 1 of 1: assimilatory sulfite reductase (NADPH) (EC 1.8.1.2). Genes: cysJ (D6C13_18985, A0A419N4U2), cysI (D6C13_18990, A0A419N5A4)
  hydrogen sulfide + 3 NADP(+) + 3 H2O = sulfite + 3 NADPH + 4 H(+) [RHEA:13801]

Pathway: hydrogen sulfide biosynthesis (sulfur metabolism) in Rahnella woolbedingensis.
